# Cytoskeleton organisation > microtubular network > microtubule Tubulin heterodimer formation > Augmin gamma-Tubulin Ring Complex recruiting complex > component AUG8

Organism: Aegilops tauschii
Source: MapMan bin assignment (PLAZA 5.0)

Genes assigned to this bin (1):
- AET5Gv20537000

Identifier: 20.1.2.2.8
Parent bin: Cytoskeleton organisation > microtubular network > microtubule Tubulin heterodimer formation > Augmin gamma-Tubulin Ring Complex recruiting complex
